Lipid A biosynthesis in Pseudothauera hydrothermalis GD-2

Genome GCF_003345255.1 (Betaproteobacteria); 8 of 9 orthologous groups present.

- LpxA, Acyl-[acyl carrier protein]--UDP-N-acetylglucosamine O-acyltransferase (COG1043; EC 2.3.1.129): DIE29_RS06930 (WP_114649541.1, 256 aa)
- LpxC, UDP-3-O-acyl-N-acetylglucosamine deacetylase (COG0774; EC 3.5.1.108): DIE29_RS12015 (WP_114650007.1, 305 aa)
- LpxD, UDP-3-O-[3-hydroxymyristoyl] glucosamine N-acyltransferase (COG1044; EC 2.3.1.191): DIE29_RS06920 (WP_114649539.1, 340 aa)
- LpxB, Lipid A disaccharide synthetase (COG0763; EC 2.4.1.182): DIE29_RS06935 (WP_114649542.1, 390 aa)
- KdsA, 3-deoxy-D-manno-octulosonic acid (KDO) 8-phosphate synthase (COG2877; EC 2.5.1.55): DIE29_RS06745 (WP_102041804.1, 279 aa)
- KdsB, CMP-2-keto-3-deoxyoctulosonic acid synthetase (COG1212; EC 2.7.7.38): DIE29_RS07610 (WP_102041752.1, 258 aa)
- KdtA, 3-deoxy-D-manno-octulosonic-acid transferase (COG1519; EC 2.4.99.12;EC 2.4.99.13): DIE29_RS12470 (WP_114650332.1, 425 aa)
- LpxP, Palmitoleoyl-ACP: Kdo2-lipid-IV acyltransferase (COG1560; EC 2.3.1.242): DIE29_RS01700 (WP_237269489.1, 286 aa), DIE29_RS01705 (WP_114649015.1, 306 aa)
Not found in this genome: LpxK (COG1663)
